Organism: Secale cereale
Source: MapMan bin assignment (PLAZA 5.0)

Genes assigned to this bin (2):
- GWHGASIY028725
- GWHGASIY029470

MapMan bin: Redox homeostasis > glutathione-based redox regulation > glutathione biosynthesis > gamma-glutamyl:cysteine ligase
Identifier: 10.3.1.1
Parent bin: Redox homeostasis > glutathione-based redox regulation > glutathione biosynthesis
